L-valine biosynthesis in Roseovarius aestuarii

Class: Amino-acid biosynthesis. Proteins placed by automatic annotation (unreviewed entries).

Sub-pathway: L-valine from pyruvate
Step 1 of 4: acetolactate synthase (EC 2.2.1.6). Genes: ilvI (ROA7745_03011, A0A1X7BUC0), ilvH (ROA7745_03010, A0A1X7BUC1)
  2 pyruvate + H(+) = (2S)-2-acetolactate + CO2 [RHEA:25249]
Step 2 of 4: ketol-acid reductoisomerase (NADP(+)) (EC 1.1.1.86); ketol-acid reductoisomerase [NAD(P)(+)] (EC 1.1.1.383). Genes: ilvC (ROA7745_04068, A0A1X7BX56)
  (2R)-2,3-dihydroxy-3-methylbutanoate + NADP(+) = (2S)-2-acetolactate + NADPH + H(+) [RHEA:22068]
  (2R,3R)-2,3-dihydroxy-3-methylpentanoate + NADP(+) = (S)-2-ethyl-2-hydroxy-3-oxobutanoate + NADPH + H(+) [RHEA:13493]
Step 3 of 4: dihydroxy-acid dehydratase (EC 4.2.1.9). Genes: ilvD (ROA7745_01340, A0A1X7BPG0)
  (2R)-2,3-dihydroxy-3-methylbutanoate = 3-methyl-2-oxobutanoate + H2O [RHEA:24809]
  (2R,3R)-2,3-dihydroxy-3-methylpentanoate = (S)-3-methyl-2-oxopentanoate + H2O [RHEA:27694]
Step 4 of 4: branched-chain-amino-acid transaminase (EC 2.6.1.42). Genes: ilvE_4 (ROA7745_03319, A0A1X7BVF5)
  L-isoleucine + 2-oxoglutarate = (S)-3-methyl-2-oxopentanoate + L-glutamate [RHEA:24801]
  L-valine + 2-oxoglutarate = 3-methyl-2-oxobutanoate + L-glutamate [RHEA:24813]
  L-leucine + 2-oxoglutarate = 4-methyl-2-oxopentanoate + L-glutamate [RHEA:18321]
